Hydrogen sulfide biosynthesis in Myxacorys almedinensis A

Class: Sulfur metabolism. Proteins placed by automatic annotation (unreviewed entries).

Sub-pathway: sulfite from sulfate
Step 1 of 3: sulfate adenylyltransferase (EC 2.7.7.4). Genes: sat (GS601_08825, A0A8J8CL55)
  sulfate + ATP + H(+) = adenosine 5'-phosphosulfate + diphosphate [RHEA:18133]
